DTDP-L-rhamnose biosynthesis in Parvibaculum sedimenti

Class: Carbohydrate biosynthesis. Proteins placed by automatic annotation (unreviewed entries).

Member: dTDP-4-dehydrorhamnose 3,5-epimerase (EC 5.1.3.13). Genes: rfbC (F2P47_08755, A0A6N6VJL9)
  dTDP-4-dehydro-6-deoxy-alpha-D-glucose = dTDP-4-dehydro-beta-L-rhamnose [RHEA:16969]
Member: dTDP-glucose 4,6-dehydratase (EC 4.2.1.46); dTDP-4-dehydrorhamnose reductase (EC 1.1.1.133). Genes: rfbB (F2P47_15980, A0A6N6VID0)
  dTDP-alpha-D-glucose = dTDP-4-dehydro-6-deoxy-alpha-D-glucose + H2O [RHEA:17221]
  dTDP-beta-L-rhamnose + NADP(+) = dTDP-4-dehydro-beta-L-rhamnose + NADPH + H(+) [RHEA:21796]
